A KEGG organism pathway
Organism: Methanothermobacter wolfeii (Prokaryotes > Archaea > Methanobacteriota > Methanothermobacter)
Derived from the reference map by orthology, which does not show that the pathway is active here.

Reaction sequence 1 (genes listed for only part of it):
(1) L-Aspartate => 4-Phospho-L-aspartate. ATP + L-Aspartate <=> ADP + 4-Phospho-L-aspartate (R00480, EC 2.7.2.4). Catalysed by aspartate kinase: lysC (MWSIV6_1179).
(2) 4-Phospho-L-aspartate => L-Aspartate 4-semialdehyde. L-Aspartate 4-semialdehyde + Orthophosphate + NADP+ <=> 4-Phospho-L-aspartate + NADPH + H+ (R02291, EC 1.2.1.11). Catalysed by aspartate-semialdehyde dehydrogenase: asd_1 (MWSIV6_1176).
(3) L-Aspartate 4-semialdehyde <=> L-Homoserine. L-Homoserine + NAD+ <=> L-Aspartate 4-semialdehyde + NADH + H+ (R01773, EC 1.1.1.3). Catalysed by homoserine dehydrogenase: hom1 (MWSIV6_0802), hom3 (MWSIV6_1624). Alternatively: L-Homoserine + NADP+ <=> L-Aspartate 4-semialdehyde + NADPH + H+ (R01775, EC 1.1.1.3). Catalysed by homoserine dehydrogenase: hom1, hom3.
(4) L-Homoserine => O-Phospho-L-homoserine. Reaction R01771. No gene is listed for this step.
(5) O-Phospho-L-homoserine => L-Threonine. O-Phospho-L-homoserine + H2O <=> L-Threonine + Orthophosphate (R01466, EC 4.2.3.1). Catalysed by threonine synthase: thrC (MWSIV6_0669).

Reaction sequence 2 (genes listed for only part of it):
(1) 3-Phospho-D-glycerate <=> 3-Phosphonooxypyruvate. 3-Phospho-D-glycerate + NAD+ <=> 3-Phosphonooxypyruvate + NADH + H+ (R01513, EC 1.1.1.95). Catalysed by D-3-phosphoglycerate dehydrogenase / 2-oxoglutarate reductase: serA (MWSIV6_1359).
(2) 3-Phosphonooxypyruvate <=> O-Phospho-L-serine. Reaction R04173. No gene is listed for this step.
(3) O-Phospho-L-serine => L-Serine. O-Phospho-L-serine + H2O <=> L-Serine + Orthophosphate (R00582, EC 3.1.3.3). Catalysed by phosphoserine phosphatase: serB (MWSIV6_0172).

Further reactions:
Glycine <=> L-Serine. 5,10-Methylenetetrahydrofolate + Glycine + H2O <=> Tetrahydrofolate + L-Serine (R00945, EC 2.1.2.1). Catalysed by glycine hydroxymethyltransferase: glyA (MWSIV6_1761).
Dihydrolipoylprotein => Lipoylprotein. Dihydrolipoylprotein + NAD+ <=> Lipoylprotein + NADH + H+ (R03815, EC 1.8.1.4). Catalysed by dihydrolipoyl dehydrogenase: dldH (MWSIV6_0191).
L-Serine => L-Tryptophan. L-Serine + Indoleglycerol phosphate <=> L-Tryptophan + D-Glyceraldehyde 3-phosphate + H2O (R02722, EC 4.2.1.20). Catalysed by tryptophan synthase alpha chain: trpA (MWSIV6_0199); tryptophan synthase beta chain: trpB (MWSIV6_0198); tryptophan synthase beta chain: trpB2 (MWSIV6_0013).
2-Phospho-D-glycerate <=> 3-Phospho-D-glycerate (R01518, EC 5.4.2.12). Catalysed by 2,3-bisphosphoglycerate-independent phosphoglycerate mutase: apgM2 (MWSIV6_0803), apgM (MWSIV6_0135).

This pathway is Glycine, serine and threonine metabolism - Methanothermobacter wolfeii.
KEGG pathway mwo00260
Class: Metabolism > Amino acid metabolism

Serine is derived from 3-phospho-D-glycerate, an intermediate of glycolysis, and glycine is derived from serine. Threonine is an essential amino acid, which animals cannot synthesize. In bacteria and plants, threonine is derived from aspartate.
